Pathway: Fatty acid degradation - Streptomyces pristinaespiralis
KEGG pathway spri00071
Organism: Streptomyces pristinaespiralis (Prokaryotes > Bacteria > Actinomycetota > Streptomyces)
The steps and any description are KEGG's general ones. This genome's genes are matched to them by orthology.
Class: Metabolism > Lipid metabolism

[beta-Oxidation (module M00087, complete in this genome)]
Step 1: Palmitoyl-CoA => trans-Hexadec-2-enoyl-CoA. Palmitoyl-CoA + FAD <=> trans-Hexadec-2-enoyl-CoA + FADH2 (R01279, EC 1.3.3.6, 1.3.8.7, 1.3.8.8). Catalysed by acyl-CoA oxidase: SPRI_0322, SPRI_7031; acyl-CoA dehydrogenase: SPRI_0399, SPRI_0405, SPRI_5854; long-chain-acyl-CoA dehydrogenase: SPRI_1038, SPRI_4773.
Step 2: trans-Hexadec-2-enoyl-CoA <=> (S)-3-Hydroxyhexadecanoyl-CoA. (S)-3-Hydroxyhexadecanoyl-CoA <=> trans-Hexadec-2-enoyl-CoA + H2O (R04738, EC 4.2.1.17). Catalysed by enoyl-CoA hydratase: SPRI_2415; 3-hydroxyacyl-CoA dehydrogenase / enoyl-CoA hydratase / 3-hydroxybutyryl-CoA epimerase: SPRI_1036.
Step 3: (S)-3-Hydroxyhexadecanoyl-CoA <=> 3-Oxopalmitoyl-CoA. (S)-3-Hydroxyhexadecanoyl-CoA + NAD+ <=> 3-Oxopalmitoyl-CoA + NADH + H+ (R04737, EC 1.1.1.35). Catalysed by 3-hydroxyacyl-CoA dehydrogenase / enoyl-CoA hydratase / 3-hydroxybutyryl-CoA epimerase: SPRI_1036.
Step 4: 3-Oxopalmitoyl-CoA <=> Tetradecanoyl-CoA + Acetyl-CoA. Tetradecanoyl-CoA + Acetyl-CoA <=> CoA + 3-Oxopalmitoyl-CoA (R03991, EC 2.3.1.16). Catalysed by acetyl-CoA acyltransferase: SPRI_1792, SPRI_5169, SPRI_5491.
Step 5: Tetradecanoyl-CoA => trans-Tetradec-2-enoyl-CoA. Tetradecanoyl-CoA + FAD <=> trans-Tetradec-2-enoyl-CoA + FADH2 (R03990, EC 1.3.3.6, 1.3.8.7, 1.3.8.8). Catalysed by acyl-CoA oxidase: SPRI_0322, SPRI_7031; acyl-CoA dehydrogenase: SPRI_0399, SPRI_0405, SPRI_5854; long-chain-acyl-CoA dehydrogenase: SPRI_1038, SPRI_4773.
Step 6: trans-Tetradec-2-enoyl-CoA <=> (S)-3-Hydroxytetradecanoyl-CoA. (S)-3-Hydroxytetradecanoyl-CoA <=> trans-Tetradec-2-enoyl-CoA + H2O (R04740, EC 4.2.1.17). Catalysed by enoyl-CoA hydratase: SPRI_2415; 3-hydroxyacyl-CoA dehydrogenase / enoyl-CoA hydratase / 3-hydroxybutyryl-CoA epimerase: SPRI_1036.
Step 7: (S)-3-Hydroxytetradecanoyl-CoA <=> 3-Oxotetradecanoyl-CoA. (S)-3-Hydroxytetradecanoyl-CoA + NAD+ <=> 3-Oxotetradecanoyl-CoA + NADH (R04739, EC 1.1.1.35). Catalysed by 3-hydroxyacyl-CoA dehydrogenase / enoyl-CoA hydratase / 3-hydroxybutyryl-CoA epimerase: SPRI_1036.
Step 8: 3-Oxotetradecanoyl-CoA <=> Lauroyl-CoA + Acetyl-CoA. Lauroyl-CoA + Acetyl-CoA <=> CoA + 3-Oxotetradecanoyl-CoA (R03858, EC 2.3.1.16). Catalysed by acetyl-CoA acyltransferase: SPRI_1792, SPRI_5169, SPRI_5491.
Step 9: Lauroyl-CoA => 2-trans-Dodecenoyl-CoA. Lauroyl-CoA + FAD <=> 2-trans-Dodecenoyl-CoA + FADH2 (R03857, EC 1.3.3.6, 1.3.8.7, 1.3.8.8). Catalysed by acyl-CoA oxidase: SPRI_0322, SPRI_7031; acyl-CoA dehydrogenase: SPRI_0399, SPRI_0405, SPRI_5854; long-chain-acyl-CoA dehydrogenase: SPRI_1038, SPRI_4773.
Step 10: 2-trans-Dodecenoyl-CoA <=> (S)-3-Hydroxydodecanoyl-CoA. (S)-3-Hydroxydodecanoyl-CoA <=> 2-trans-Dodecenoyl-CoA + H2O (R04170, EC 4.2.1.17). Catalysed by enoyl-CoA hydratase: SPRI_2415; 3-hydroxyacyl-CoA dehydrogenase / enoyl-CoA hydratase / 3-hydroxybutyryl-CoA epimerase: SPRI_1036.
Step 11: (S)-3-Hydroxydodecanoyl-CoA <=> 3-Oxododecanoyl-CoA. (S)-3-Hydroxydodecanoyl-CoA + NAD+ <=> 3-Oxododecanoyl-CoA + NADH + H+ (R04741, EC 1.1.1.35). Catalysed by 3-hydroxyacyl-CoA dehydrogenase / enoyl-CoA hydratase / 3-hydroxybutyryl-CoA epimerase: SPRI_1036.
Step 12: 3-Oxododecanoyl-CoA <=> Decanoyl-CoA + Acetyl-CoA. Decanoyl-CoA + Acetyl-CoA <=> CoA + 3-Oxododecanoyl-CoA (R04742, EC 2.3.1.16). Catalysed by acetyl-CoA acyltransferase: SPRI_1792, SPRI_5169, SPRI_5491.
Step 13: Decanoyl-CoA => trans-Dec-2-enoyl-CoA. Decanoyl-CoA + FAD <=> trans-Dec-2-enoyl-CoA + FADH2 (R04754, EC 1.3.3.6, 1.3.8.7, 1.3.8.8). Catalysed by acyl-CoA oxidase: SPRI_0322, SPRI_7031; acyl-CoA dehydrogenase: SPRI_0399, SPRI_0405, SPRI_5854; long-chain-acyl-CoA dehydrogenase: SPRI_1038, SPRI_4773.
Step 14: trans-Dec-2-enoyl-CoA <=> (S)-Hydroxydecanoyl-CoA. (S)-Hydroxydecanoyl-CoA <=> trans-Dec-2-enoyl-CoA + H2O (R04744, EC 4.2.1.17). Catalysed by enoyl-CoA hydratase: SPRI_2415; 3-hydroxyacyl-CoA dehydrogenase / enoyl-CoA hydratase / 3-hydroxybutyryl-CoA epimerase: SPRI_1036.
Step 15: (S)-Hydroxydecanoyl-CoA <=> 3-Oxodecanoyl-CoA. Reaction R04743. No gene is listed for this step.
Step 16: 3-Oxodecanoyl-CoA <=> Octanoyl-CoA + Acetyl-CoA. Octanoyl-CoA + Acetyl-CoA <=> CoA + 3-Oxodecanoyl-CoA (R03778, EC 2.3.1.16). Catalysed by acetyl-CoA acyltransferase: SPRI_1792, SPRI_5169, SPRI_5491.
Step 17: Octanoyl-CoA => trans-Oct-2-enoyl-CoA. Octanoyl-CoA + FAD <=> trans-Oct-2-enoyl-CoA + FADH2 (R03777, EC 1.3.3.6, 1.3.8.7, 1.3.8.8). Catalysed by acyl-CoA oxidase: SPRI_0322, SPRI_7031; acyl-CoA dehydrogenase: SPRI_0399, SPRI_0405, SPRI_5854; long-chain-acyl-CoA dehydrogenase: SPRI_1038, SPRI_4773.
Step 18: trans-Oct-2-enoyl-CoA <=> (S)-3-Hydroxyoctanoyl-CoA. (S)-3-Hydroxyoctanoyl-CoA <=> trans-Oct-2-enoyl-CoA + H2O (R04746, EC 4.2.1.17). Catalysed by enoyl-CoA hydratase: SPRI_2415; 3-hydroxyacyl-CoA dehydrogenase / enoyl-CoA hydratase / 3-hydroxybutyryl-CoA epimerase: SPRI_1036.
Step 19: (S)-3-Hydroxyoctanoyl-CoA <=> 3-Oxooctanoyl-CoA. (S)-3-Hydroxyoctanoyl-CoA + NAD+ <=> 3-Oxooctanoyl-CoA + NADH + H+ (R04745, EC 1.1.1.35). Catalysed by 3-hydroxyacyl-CoA dehydrogenase / enoyl-CoA hydratase / 3-hydroxybutyryl-CoA epimerase: SPRI_1036.
Step 20: 3-Oxooctanoyl-CoA <=> Hexanoyl-CoA + Acetyl-CoA. Hexanoyl-CoA + Acetyl-CoA <=> CoA + 3-Oxooctanoyl-CoA (R04747, EC 2.3.1.16). Catalysed by acetyl-CoA acyltransferase: SPRI_1792, SPRI_5169, SPRI_5491.
Step 21: Hexanoyl-CoA => trans-Hex-2-enoyl-CoA. Hexanoyl-CoA + FAD <=> trans-Hex-2-enoyl-CoA + FADH2 (R04751, EC 1.3.3.6, 1.3.8.7, 1.3.8.8). Catalysed by acyl-CoA oxidase: SPRI_0322, SPRI_7031; acyl-CoA dehydrogenase: SPRI_0399, SPRI_0405, SPRI_5854; long-chain-acyl-CoA dehydrogenase: SPRI_1038, SPRI_4773.
Step 22: trans-Hex-2-enoyl-CoA <=> (S)-Hydroxyhexanoyl-CoA. (S)-Hydroxyhexanoyl-CoA <=> trans-Hex-2-enoyl-CoA + H2O (R04749, EC 4.2.1.17). Catalysed by enoyl-CoA hydratase: SPRI_2415; 3-hydroxyacyl-CoA dehydrogenase / enoyl-CoA hydratase / 3-hydroxybutyryl-CoA epimerase: SPRI_1036.
Step 23: (S)-Hydroxyhexanoyl-CoA <=> 3-Oxohexanoyl-CoA. (S)-Hydroxyhexanoyl-CoA + NAD+ <=> 3-Oxohexanoyl-CoA + NADH + H+ (R04748, EC 1.1.1.35). Catalysed by 3-hydroxyacyl-CoA dehydrogenase / enoyl-CoA hydratase / 3-hydroxybutyryl-CoA epimerase: SPRI_1036.
Step 24: 3-Oxohexanoyl-CoA <=> Butanoyl-CoA + Acetyl-CoA. Acetyl-CoA + Butanoyl-CoA <=> CoA + 3-Oxohexanoyl-CoA (R01177, EC 2.3.1.16, 2.3.1.9). Catalysed by acetyl-CoA C-acetyltransferase: SPRI_1037, SPRI_1128, SPRI_2495, SPRI_4465, SPRI_6961, SPRI_5169, SPRI_5491; acetyl-CoA acyltransferase: SPRI_1792, SPRI_5169, SPRI_5491.
Step 25: Butanoyl-CoA => Crotonoyl-CoA. Butanoyl-CoA + FAD <=> FADH2 + Crotonoyl-CoA (R01175, EC 1.3.3.6, 1.3.8.7). Catalysed by acyl-CoA oxidase: SPRI_0322, SPRI_7031; acyl-CoA dehydrogenase: SPRI_0399, SPRI_0405, SPRI_5854.
Step 26: Crotonoyl-CoA <=> (S)-3-Hydroxybutanoyl-CoA. (S)-3-Hydroxybutanoyl-CoA <=> Crotonoyl-CoA + H2O (R03026, EC 4.2.1.17). Catalysed by enoyl-CoA hydratase: SPRI_2415; 3-hydroxyacyl-CoA dehydrogenase / enoyl-CoA hydratase / 3-hydroxybutyryl-CoA epimerase: SPRI_1036.
Step 27: (S)-3-Hydroxybutanoyl-CoA <=> Acetoacetyl-CoA. (S)-3-Hydroxybutanoyl-CoA + NAD+ <=> Acetoacetyl-CoA + NADH + H+ (R01975, EC 1.1.1.35). Catalysed by 3-hydroxyacyl-CoA dehydrogenase / enoyl-CoA hydratase / 3-hydroxybutyryl-CoA epimerase: SPRI_1036.
Step 28: Acetoacetyl-CoA <=> Acetyl-CoA. 2 Acetyl-CoA <=> CoA + Acetoacetyl-CoA (R00238, EC 2.3.1.16, 2.3.1.9). Catalysed by acetyl-CoA C-acetyltransferase: SPRI_1037, SPRI_1128, SPRI_2495, SPRI_4465, SPRI_6961, SPRI_5169, SPRI_5491; acetyl-CoA acyltransferase: SPRI_1792, SPRI_5169, SPRI_5491.

[Further reactions]
* Hexadecanoic acid <=> Palmitoyl-CoA. ATP + Hexadecanoic acid + CoA <=> AMP + Palmitoyl-CoA + Diphosphate (R01280, EC 6.2.1.3). Catalysed by long-chain-fatty-acid---CoA ligase: SPRI_0203, SPRI_0801, SPRI_1273, SPRI_3293, SPRI_4339, SPRI_4962, SPRI_5368, SPRI_5852, SPRI_6937, SPRI_7150.
* (S)-3-Hydroxybutanoyl-CoA <=> (R)-3-Hydroxybutanoyl-CoA (R03276, EC 5.1.2.3). Catalysed by 3-hydroxyacyl-CoA dehydrogenase / enoyl-CoA hydratase / 3-hydroxybutyryl-CoA epimerase: SPRI_1036.
* Glutaryl-CoA => Crotonoyl-CoA. Glutaryl-CoA + FAD <=> FADH2 + Crotonoyl-CoA + CO2 (R02487, EC 1.3.8.6). Catalysed by glutaryl-CoA dehydrogenase: SPRI_5782.
* Primary alcohol <=> Aldehyde. Primary alcohol + NAD+ <=> Aldehyde + NADH + H+ (R00623, EC 1.1.1.1). Catalysed by S-(hydroxymethyl)glutathione dehydrogenase / alcohol dehydrogenase: SPRI_0413, SPRI_5203, SPRI_5836; alcohol dehydrogenase, propanol-preferring: SPRI_1289.
* Aldehyde <=> Fatty acid. Aldehyde + NAD+ + H2O <=> Fatty acid + NADH + H+ (R00631, EC 1.2.1.3). Catalysed by aldehyde dehydrogenase (NAD+): SPRI_0414, SPRI_2965, SPRI_3441, SPRI_5176, SPRI_5835, SPRI_6474.
* Oxidized rubredoxin => Reduced rubredoxin. 2 Reduced rubredoxin + NAD+ + H+ <=> 2 Oxidized rubredoxin + NADH (R02000, EC 1.18.1.3). Catalysed by 3-phenylpropionate/trans-cinnamate dioxygenase ferredoxin reductase component: SPRI_5040, SPRI_5395, SPRI_6481.

[Modules complete in this genome]
* beta-Oxidation, acyl-CoA synthesis (M00086)
* beta-Oxidation (M00087)
